Organism: Chara braunii
Source: MapMan bin assignment (PLAZA 5.0)

Genes assigned to this bin (1):
- CBR_g45455

MapMan bin: Protein homeostasis > proteolysis > metallopeptidase activities > FtsH endopeptidase activities > FtsH mitochondrial protease complexes > FtsH3/10 matrix-AAA protease heterodimers > component Fts3/10
Identifier: 19.4.5.8.1.2.1
Parent bin: Protein homeostasis > proteolysis > metallopeptidase activities > FtsH endopeptidase activities > FtsH mitochondrial protease complexes > FtsH3/10 matrix-AAA protease heterodimers
